LOC107803851 targets (part 2 of 3)
Nicotiana tabacum, PlantRegMap

Genes with the motif in their promoter, continued:
LOC107802457, LOC107768016, LOC107794721, LOC107772267, LOC107830186, LOC107796607, LOC107805430, LOC107768481, LOC107825570, LOC107832347, LOC107780372, LOC107808466, LOC107813687, LOC107818319, LOC107792692, LOC107817883, LOC107788370, LOC107786214, LOC107822800, LOC107764330, LOC107780152, LOC107782674, LOC107769291, LOC107798377, LOC107759554,
LOC107776297, LOC107771225, LOC107770317, LOC107783435, LOC107784313, LOC107772895, LOC107784758, LOC107776246, LOC107819709, LOC107811518, LOC107797659, LOC107803663, LOC107775849, LOC107797651, LOC107816385, LOC107815959, LOC107772509, LOC107801453, LOC107772828, LOC107797874, LOC107783064, LOC107799135, LOC107796375, LOC107761571, LOC107830674,
LOC107795854, LOC107809219, LOC107801011, LOC107769042, LOC107831323, LOC107786769, LOC107790150, LOC107795304, LOC107803374, LOC107831244, LOC107797464, LOC107830770, LOC107785840, LOC107791828, LOC107820059, LOC107805861, LOC107832510, LOC107791884, LOC107804149, LOC107770875, LOC107770010, orf109b, LOC107776495, LOC107827433, LOC107771182,
LOC107760049, LOC107760691, LOC107759371, LOC107782043, LOC107789999, LOC107820065, LOC107775150, LOC107818797, LOC107777489, LOC107809438, LOC107772771, LOC107812354, LOC107829066, LOC107784220, LOC107760842, LOC107769503, LOC107770604, LOC107796307, LOC107796999, LOC107806011, LOC107815202, LOC107791368, LOC107792403, LOC107808400, LOC107817944,
LOC107769552, LOC107776644, LOC107762752, LOC107820057, LOC107783081, LOC107810261, LOC107795048, LOC107796150, LOC107791168, LOC107826396, LOC107828039, LOC107808890, LOC107795315, LOC107810457, LOC107803628, LOC107831480, LOC107817490, LOC107766954, LOC107796268, LOC107806341, LOC107774036, LOC107810973, LOC107806693, LOC107782491, LOC107831150,
LOC107823566, LOC107788340, LOC107790465, LOC107830751, LOC107789102, LOC107804555, LOC107783701, LOC107781537, LOC107807711, LOC107775344, LOC107771999, LOC107759768, LOC107828471, LOC107797726, LOC107827704, LOC107824262, LOC107787316, LOC107773947, LOC107791893, LOC107825444, LOC107761217, LOC107800855, LOC107802661, LOC107805137, LOC107791314,
LOC107830057, LOC107789508, LOC107797921, LOC107799448, LOC107811023, LOC107825889, LOC107781927, LOC107793419, LOC107795952, LOC107815200, LOC107804041, LOC107832548, LOC107804607, LOC107812012, LOC107781160, LOC107799530, LOC107823075, LOC107829063, LOC107804903, LOC107761421, LOC107763396, LOC107765286, LOC107774134, LOC107810692, LOC107828749,
LOC107774964, LOC107788115, LOC107805226, LOC107781612, LOC107794577, LOC107774528, LOC107821131, LOC107764638, LOC107794366, LOC107827187, LOC107823465, LOC107801762, LOC107761442, LOC107806241, LOC107809718, LOC107824485, LOC107825072, LOC107820246, LOC107804883, LOC107813423, LOC107826285, LOC107822220, LOC107822592, LOC107791517, LOC107770803,
LOC107782185, LOC107812279, LOC107827708, LOC107792463, LOC107783297, LOC107760075, LOC107823220, LOC107766061, LOC107823096, LOC107814425, LOC107761932, LOC107824129, LOC107818066, LOC107802096, LOC107783754, LOC107764506, LOC107773826, LOC107797842, LOC107774475, LOC107809387, LOC107809138, LOC107803745, LOC107822389, LOC107801358, LOC107770666,
LOC107770703, LOC107798470, LOC107790313, LOC107811379, LOC107778460, LOC107772157, LOC107797038, LOC107829065, LOC107798571, LOC107771721, LOC107798794, LOC107792346, LOC107814306, LOC107796477, LOC107769690, LOC107814753, LOC107799760, LOC107790373, LOC107822980, LOC107801150, LOC107809688, LOC107791216, LOC107825350, LOC107821512, LOC107765933,
LOC107803691, LOC107811570, LOC107793690, LOC107769953, LOC107800735, LOC107768907, LOC107774145, LOC107764006, LOC107759059, LOC107808546, LOC107766743, LOC107815239, LOC107779581, LOC107782853, LOC107798431, LOC107781023, LOC107759471, LOC107799039, LOC107830140, LOC107809889, LOC107787740, LOC107770834, LOC107825577, LOC107812456, LOC107826452,
LOC107794084, LOC107765932, LOC107779323, LOC107824728, LOC107776719, LOC107815898, LOC107778783, LOC107765395, LOC107803718, LOC107821276, LOC107773846, LOC107766592, LOC107817191, LOC107807645, LOC107808578, LOC107802630, LOC107822671, LOC107797305, LOC107776338, LOC107807672, LOC107798239, LOC107826477, LOC107799858, LOC107781476, LOC107778944,
LOC107765208, LOC107808590, LOC107827818, LOC107787136, LOC107767904, LOC107828753, LOC107789631, LOC107799200, LOC107800866, LOC107765481, LOC107827417, LOC107831216, LOC107773361, LOC107761558, LOC107774478, LOC107820349, LOC107768411, LOC107808900, LOC107804867, LOC107767658, LOC107790768, LOC107812249, LOC107765656, LOC107811961, LOC107832410,
LOC107830053, LOC107794334, LOC107804316, LOC107801314, LOC107831211, LOC107769156, LOC107821866, LOC107768388, LOC107786122, LOC107829644, LOC107820367, LOC107791571, LOC107800230, LOC107791721, LOC107806867, LOC107763344, LOC107832365, LOC107785524, LOC107812756, LOC107820953, LOC107790901, LOC107819178, LOC107782221, LOC107784989, LOC107780731,
LOC107809469, LOC107771216, LOC107765678, LOC107799399, LOC107796621, LOC107807203, LOC107777488, LOC107776036, LOC107822500, LOC107767998, LOC107776967, LOC107775899, LOC107802979, LOC107815774, LOC107809478, LOC107767355, LOC107798922, LOC107802482, LOC107767619, LOC107824142, LOC107789082, LOC107830872, LOC107813312, LOC107770344, LOC107759086,
LOC107762102, LOC107821004, LOC107803272, LOC107805258, LOC107820066, LOC107803634, LOC107808258, LOC107776557, LOC107790575, LOC107802878, LOC107765880, LOC107810264, LOC107830713, LOC107832632, LOC107787439, LOC107791535, LOC107824073, LOC107807454, LOC107798347, LOC107762050, LOC107782223, LOC107764188, LOC107805633, LOC107769535, LOC107784422,
LOC107808345, LOC107827978, LOC107788551, LOC107794352, LOC107793438, LOC107821851, LOC107769920, LOC107815233, LOC107823255, LOC107774465, LOC107777042, LOC107784058, LOC107767049, LOC107827141, LOC107824657, LOC107832675, LOC107808916, LOC107807859, LOC107798161, LOC107791176, LOC107824043, LOC107807482, LOC107809106, LOC107768489, LOC107791832,
LOC107832584, LOC107830081, psbT, LOC107824599, TRNAI-UAU, LOC107790810, LOC107771512, LOC107799758, LOC107814263, LOC107822561, LOC107811731, LOC107767509, LOC107816098, LOC107799433, LOC107797735, LOC107789698, LOC107832336, LOC107819695, LOC107815574, LOC107770706, LOC107804077, LOC107773050, LOC107816356, LOC107777013, LOC107831383,
LOC107801555, LOC107776092, LOC107818847, LOC107766827, LOC107766745, LOC107776056, LOC107782270, LOC107820260, LOC107830928, LOC107770631, LOC107768141, LOC107777167, LOC107763229, LOC107759420, LOC107781730, LOC107785142, LOC107832187, LOC107806828, LOC107801793, LOC107797060, LOC107799912, LOC107765505, LOC107801162, LOC107827666, LOC107760906,
LOC107831147, LOC107831773, LOC107817438, LOC107768741, LOC107811279, LOC107824803, LOC107795309, LOC107803009, LOC107794322, LOC107813615, LOC107776735, LOC107822457, LOC107803699, LOC107826806, LOC107820952, LOC107796919, LOC107781266, LOC107771285, LOC107760428, LOC107774137, LOC107781180, LOC107832323, LOC107830406, LOC107787994, LOC107781504,
LOC107762481, LOC107783619, LOC107788155, LOC107828118, LOC107824453, LOC107766776, LOC107771006, LOC107786631, LOC107765699, LOC107814177, LOC107808080, LOC107804053, LOC107775031, LOC107782720, LOC107804744, LOC107803294, LOC107780628, LOC107815769, LOC107820844, LOC107804013, LOC107815951, LOC107759549, LOC107831174, LOC107767103, orf120b,
LOC107814891, LOC107795950, LOC107831106, LOC107803018, LOC107786811, LOC107807956, LOC107822892, LOC107815313, LOC107770982, LOC107783287, LOC107800918, LOC107795947, LOC107787198, LOC107761726, LOC107789305, LOC107788793, LOC107762693, LOC107801717, LOC107805016, LOC107766593, LOC107820625, LOC107807486, LOC107817810, LOC107782692, LOC107791315,
LOC107800255, LOC107822954, LOC107785171, LOC107819454, LOC107774291, LOC107771961, LOC107819997, LOC107781566, LOC107811184, LOC107818848, LOC107832780, LOC107832200, LOC107818909, LOC107825345, LOC107821491, LOC107781016, LOC107803319, LOC107817582, LOC107780611, LOC107799608, LOC107814366, LOC107794271, LOC107827934, LOC107794969, LOC107767635,
LOC107820557, LOC107764490, LOC107789549, LOC107789110, LOC107823015, LOC107780426, LOC107783157, LOC107767809, LOC107798389, LOC107783245, LOC107764931, LOC107793512, LOC107766051, LOC107766648, LOC107779712, LOC107777251, LOC107803239, LOC107816821, LOC107825235, LOC107817838, LOC107781883, LOC107792186, LOC107824231, LOC107771418, LOC107828591,
LOC107827868, LOC107801076, LOC107805538, LOC107817301, LOC107812406, LOC107807792, LOC107774915, LOC107785369, LOC107814295, LOC107790120, LOC107804954, LOC107797090, LOC107814064, LOC107778572, LOC107761412, LOC107779060, LOC107771491, LOC107765496, LOC107807390, LOC107815568, LOC107769071, LOC107809949, LOC107764359, LOC107769678, LOC107795595,
LOC107818770, LOC107788240, LOC107832589, LOC107808707, LOC107794456, LOC107764342, LOC107786284, LOC107773438, LOC107793141, LOC107826662, LOC107787345, LOC107771869, LOC107810464, LOC107793117, LOC107831851, LOC107827343, LOC107773770, LOC107791859, LOC107786326, LOC107764738, LOC107813366, LOC107796998, LOC107759385, LOC107772321, LOC107827935,
LOC107829586, LOC107779274, LOC107792019, LOC107761359, LOC107797960, LOC107811818, LOC107831164, LOC107792536, LOC107774687, LOC107787979, LOC107782851, LOC107811904, LOC107819079, LOC107831297, LOC107818863, LOC107832326, LOC107826308, LOC107779962, LOC107826627, LOC107823413, LOC107789456, LOC107771246, LOC107789779, LOC107796986, LOC107773798,
LOC107775681, LOC107760701, LOC107792206, LOC107816430, LOC107800345, LOC107783477, LOC107778221, LOC107795647, LOC107796623, LOC107768751, LOC107784553, LOC107798416, LOC107770409, LOC107769555, LOC107828387, LOC107787071, LOC107782149, LOC107816678, LOC107820609, LOC107798364, LOC107765790, LOC107813186, LOC107790323, LOC107773322, LOC107821668,
LOC107767210, LOC107789977, orf119a, LOC107800554, LOC107827584, LOC107823239, LOC107793745, LOC107797875, LOC107802207, LOC107810426, LOC107779252, LOC107828917, LOC107779390, LOC107808994, LOC107775205, LOC107762542, LOC107802754, LOC107782538, LOC107816455, LOC107768405, LOC107777142, LOC107792287, LOC107796893, LOC107816240, LOC107819059,
LOC107823184, LOC107775780, LOC107823563, LOC107801734, LOC107821642, LOC107795077, LOC107788773, LOC107802707, LOC107829596, LOC107778785, LOC107783821, LOC107810309, LOC107765429, LOC107760116, LOC107823142, LOC107766934, LOC107777091, LOC107789000, LOC107790347, LOC107830558, LOC107818964, LOC107809038, LOC107783600, LOC107794302, LOC107779481,
LOC107811090, LOC107778230, LOC107761152, LOC107813969, LOC107821785, LOC107777734, LOC107797907, TRNAI-AAU, LOC107830114, LOC107759977, LOC107825063, LOC107763923, LOC107823187, LOC107775741, LOC107810254, LOC107823050, LOC107818755, LOC107770605, LOC107826326, LOC107798284, LOC107803926, LOC107778893, LOC107823839, LOC107765753, LOC107791345,
LOC107805597, LOC107804825, LOC107770761, LOC107784363, LOC107823360, LOC107830746, LOC107817860, LOC107778254, LOC107786131, LOC107759202, LOC107808030, LOC107766389, LOC107774908, LOC107777520, LOC107762365, LOC107806454, LOC107781049, LOC107829259, LOC107790015, LOC107766117, LOC107761846, LOC107828134, LOC107771865, LOC107770379, LOC107773899,
LOC107771716, LOC107780295, LOC107780304, LOC107797970, LOC107827338, LOC107823560, LOC107796389, LOC107787567, LOC107807172, LOC107823547, LOC107790495, LOC107784432, LOC107760823, LOC107806695, LOC107809396, LOC107776093, LOC107812559, LOC107787901, LOC107814532, TRNAC-GCA, LOC107760310, LOC107775772, LOC107771387, LOC107810119, LOC107791580,
LOC107778571, LOC107826167, LOC107824045, LOC107808189, LOC107786305, LOC107766373, LOC107769901, LOC107783625, LOC107785521, LOC107816727, LOC107791161, LOC107814570, LOC107783771, LOC107779084, LOC107818469, LOC107765075, LOC107773740, LOC107768410, LOC107812119, LOC107770918, LOC107808911, LOC107810622, LOC107782387, LOC107779229, LOC107794001,
LOC107810325, LOC107767700, LOC107804836, LOC107784800, LOC107798871, LOC107761709, LOC107759321, LOC107810608, LOC107825427, LOC107821714, LOC107809458, LOC107805026, LOC107792199, LOC107830689, LOC107805223, LOC107816500, LOC107822013, LOC107817274, LOC107787735, LOC107823753, LOC107803918, LOC107763456, LOC107807328, LOC107826900, LOC107828854,
LOC107779145, LOC107766398, LOC107770591, LOC107780065, LOC107827939, LOC107791326, LOC107778633, LOC107793039, LOC107817877, LOC107820339, LOC107810806, LOC107809007, LOC107802008, LOC107775943, LOC107812614, LOC107814896, LOC107795902, LOC107804993, LOC107796095, LOC107768801, LOC107771433, LOC107795267, LOC107765377, LOC107759578, LOC107823351,
LOC107783160, LOC107807282, LOC107799859, trnS(gga), LOC107774375, LOC107816747, LOC107770493, LOC107798407, LOC107798020, LOC107777431, LOC107818497, LOC107832776, LOC107826177, LOC107790606, LOC107811987, LOC107792901, LOC107776067, LOC107769381, LOC107802617, LOC107794052, LOC107819123, LOC107769786, LOC107806039, LOC107765335, LOC107815286,
LOC107795619, LOC107827784, LOC107776527, LOC107775141, LOC107768401, LOC107830608, LOC107781723, LOC107800093, LOC107760010, LOC107765040, LOC107783661, LOC107798184, LOC107769283, LOC107761670, LOC107798268, LOC107824560, LOC107799211, LOC107806114, LOC107817929, LOC107790486, LOC107799985, LOC107777283, LOC107772221, LOC107784666, LOC107774012,
LOC107804327, LOC107794971, LOC107802502, LOC107765042, LOC107785221, LOC107832823, LOC107795865, LOC107808460, LOC107784251, LOC107790446, LOC107759451, LOC107788924, LOC107779107, LOC107795523, LOC107812109, LOC107802413, LOC107797699, LOC107826393, LOC107786979, LOC107804302, LOC107779104, LOC107796929, LOC107780017, LOC107770237, LOC107793903,
LOC107829752, LOC107825715, LOC107794358, LOC107823659, LOC107826467, LOC107786036, LOC107768395, LOC107813565, LOC107763494, LOC107814707, LOC107806913, LOC107801003, LOC107775352, LOC107804845, LOC107832085, LOC107760323, LOC107793028, LOC107765499, LOC107808673, LOC107776126, LOC107794944, LOC107820775, LOC107799181, LOC107761035, LOC107772091,
LOC107807228, LOC107787834, LOC107832487, LOC107792712, LOC107761525, LOC107780058, LOC107800894, LOC107760580, LOC107803211, LOC107823634, LOC107773302, LOC107780681, LOC107788271, LOC107788612, LOC107817898, LOC107827155, LOC107823709, LOC107768314, LOC107824770, LOC107801031, LOC107783884, LOC107793889, LOC107793042, LOC107819195, LOC107781038,
LOC107772606, LOC107795280, LOC107759533, LOC107804914, LOC107772015, LOC107828625, LOC107761344, LOC107796281, LOC107767040, LOC107772480, LOC107800363, LOC107805598, LOC107812838, LOC107810295, LOC107813763, LOC107761245, LOC107807613, LOC107814972, LOC107821191, LOC107831535, LOC107764570, LOC107780885, LOC107812754, LOC107776987, LOC107813876,
LOC107825733, LOC107794235, LOC107821694, LOC107804243, LOC107792711, LOC107798437, LOC107795970, orf119c, LOC107822281, LOC107785488, LOC107762943, LOC107794731, LOC107818629, LOC107824321, LOC107829326, LOC107773300, LOC107830202, LOC107816587, LOC107808209, LOC107829129, LOC107789339, LOC107796192, LOC107793493, LOC107808928, LOC107808759,
LOC107791836, LOC107799730, LOC107761871, LOC107785107, LOC107782942, LOC107816765, LOC107784894, LOC107813352, LOC107769139, LOC107813924, LOC107795014, LOC107786905, LOC107794282, LOC107778315, LOC107799775, LOC107802489, LOC107812602, LOC107823648, LOC107786595, LOC107782662, LOC107832722, LOC107759322, LOC107789387, LOC107783237, LOC107799389,
LOC107777135, LOC107781619, LOC107824991, LOC107799154, LOC107827281, LOC107767413, LOC107787073, LOC107801870, LOC107814477, LOC107778001, LOC107765470, LOC107809224, LOC107759286, LOC107774829, LOC107801873, LOC107809157, LOC107764730, LOC107764901, LOC107768532, LOC107808229, LOC107774821, LOC107828439, LOC107769784, TRNAR-CCG, TRNAQ-CUG,
LOC107783055, LOC107829334, LOC107788433, LOC107797120, LOC107804328, LOC107763602, LOC107808069, LOC107776250, LOC107813346, LOC107827835, LOC107797926, LOC107783914, LOC107765253, LOC107831260, LOC107759686, LOC107780985, LOC107782310, LOC107801521, LOC107796889, LOC107828792, LOC107769160, LOC107789310, LOC107782247, LOC107770559, LOC107808430,
LOC107788531, LOC107809788, LOC107807019, LOC107832018, LOC107789397, LOC107784163, LOC107827126, LOC107812640, LOC107821014, LOC107816780, LOC107800076, LOC107787148, LOC107762786, LOC107771563, LOC107810656, LOC107768963, LOC107814675, LOC107804517, LOC107762514, LOC107818366, LOC107812476, LOC107791770, LOC107829889, LOC107828045, LOC107790328,
LOC107819159, LOC107821453, LOC107824909, LOC107820649, LOC107809803, LOC107761286, LOC107820568, LOC107832419, LOC107803913, LOC107814111, LOC107826860, LOC107818047, LOC107808789, LOC107772768, LOC107762281, LOC107823556, LOC107808106, LOC107771043, LOC107762801, LOC107807040, LOC107805381, LOC107774445, LOC107767010, LOC107771928, LOC107797235,
LOC107813743, LOC107831517, LOC107785209, LOC107779178, LOC107783246, LOC107799616, LOC107829162, LOC107804685, LOC107786067, LOC107769114, LOC107806186, LOC107831702, LOC107759263, LOC107782372, LOC107772105, LOC107786825, LOC107769135, LOC107792467, LOC107776538, LOC107807139, LOC107795599, LOC107821839, LOC107764471, LOC107783346, LOC107784755,
LOC107785409, LOC107767863, LOC107799048, rpl33, LOC107816616, LOC107790553, LOC107780907, LOC107784751, LOC107826640, LOC107808739, LOC107765205, LOC107812727, LOC107761827, LOC107783597, LOC107799013, LOC107758950, LOC107818322, LOC107827461, LOC107785856, LOC107784680, LOC107812540, LOC107822282, LOC107802131, LOC107822006, LOC107778819,
LOC107768870, LOC107769173, LOC107767988, LOC107810819, LOC107803298, LOC107788702, LOC107784212, LOC107787833, LOC107792155, LOC107778441, LOC107802418, LOC107798258, LOC107761205, LOC107775304, LOC107804509, LOC107759975, LOC107769236, LOC107770653, LOC107812273, LOC107767109, LOC107767111, LOC107762228, LOC107823899, LOC107777486, LOC107798047,
LOC107763458, LOC107795653, LOC107799034, LOC107826803, LOC107780636, LOC107820294, LOC107787708, LOC107819798, LOC107789994, LOC107777195, LOC107814032, LOC107786966, LOC107778330, LOC107765598, LOC107761256, LOC107765935, LOC107807691, LOC107775643, LOC107799601, LOC107768290, LOC107769551, LOC107820466, LOC107827453, LOC107807802, LOC107790733,
LOC107759353, LOC107794395, LOC107781764, LOC107810399, LOC107797819, LOC107819298, LOC107777763, LOC107789008, LOC107784963, LOC107782034, LOC107808440, LOC107819677, LOC107765359, LOC107808473, LOC107799497, LOC107801313, LOC107818414, LOC107826105, LOC107790462, LOC107805130, LOC107808807, LOC107812362, LOC107801418, LOC107774506, LOC107807595,
LOC107819977, LOC107814754, LOC107819506, LOC107832210, LOC107800705, LOC107808730, LOC107789501, LOC107832788, LOC107761570, LOC107770423, LOC107782451, LOC107788940, LOC107805825, LOC107814930, LOC107777675, LOC107759334, LOC107764854, LOC107778510, LOC107791406, LOC107822004, LOC107782727, LOC107789566, LOC107790636, LOC107829449, LOC107763763,
LOC107771666, LOC107802749, LOC107818665, LOC107825321, LOC107766528, LOC107777186, LOC107793165, LOC107820429, LOC107815726, LOC107786097, LOC107793874, LOC107829430, LOC107806931, LOC107810331, LOC107770513, LOC107791555, LOC107788255, LOC107781439, LOC107784261, LOC107808257, LOC107806528, LOC107822641, LOC107803540, LOC107798345, LOC107814659,
LOC107817437, LOC107800836, LOC107761184, LOC107831570, LOC107781096, LOC107827165, LOC107786985, LOC107766601, LOC107809978, LOC107818476, LOC107803439, LOC107809960, LOC107824860, LOC107799583, LOC107809719, LOC107830888, LOC107806971, LOC107768947, LOC107785219, LOC107823629, LOC107807516, LOC107765507, LOC107784492, LOC107770570, LOC107772559,
LOC107813297, TRNAG-CCC, LOC107809089, LOC107824584, LOC107829317, LOC107780781, LOC107778121, LOC107827399, LOC107799324, LOC107779132, LOC107797084, LOC107805350, LOC107786794, LOC107810746, LOC107766554, LOC107798908, LOC107764426, LOC107828552, LOC107790427, LOC107826649, LOC107787951, LOC107818535, LOC107821796, LOC107816372, LOC107784429,
LOC107787412, LOC107832665, LOC107763159, LOC107778107, LOC107799729, LOC107786752, LOC107828789, LOC107771955, LOC107760156, LOC107761532, LOC107810670, LOC107762731, LOC107814217, LOC107795642, LOC107830935, LOC107795772, LOC107786680, LOC107762992, LOC107829290, LOC107760270, LOC107766044, LOC107825144, LOC107775397, LOC107813207, LOC107829173,
LOC107773771, LOC107813526, LOC107771439, LOC107817579, LOC107819018, LOC107809616, LOC107785746, LOC107832459, LOC107773115, LOC107781243, LOC107825245, LOC107795589, LOC107798806, LOC107771586, LOC107826985, LOC107775721, LOC107825214, LOC107805960, LOC107811952, LOC107816516, LOC107800274, LOC107809077, LOC107804538, LOC107790360, LOC107780436,
LOC107811742, LOC107766194, LOC107796028, LOC107827906, LOC107814915, LOC107796771, LOC107803413, LOC107774514, LOC107801522, LOC107822934, LOC107799009, LOC107762254, LOC107790981, LOC107799373, LOC107830469, LOC107822498, LOC107825640, LOC107794289, LOC107809536, LOC107811308, LOC107783199, LOC107785069, LOC107773542, LOC107800265, LOC107808464,
LOC107792525, LOC107779845, LOC107775914, LOC107799314, LOC107819288, LOC107783786, LOC107810039, LOC107798267, LOC107795826, LOC107814848, LOC107760719, LOC107825645, LOC107785601, LOC107825545, LOC107824771, LOC107821182, LOC107801078, LOC107809011, LOC107777823, LOC107811111, LOC107759133, LOC107805214, LOC107789579, LOC107826215, LOC107767321,
LOC107787479, LOC107805904, LOC107821452, LOC107777216, LOC107788067, LOC107784486, LOC107763867, LOC107763704, LOC107765241, LOC107818937, LOC107768811, LOC107808520, LOC107784869, LOC107773746, LOC107766671, LOC107812072, LOC107764691, LOC107803700, LOC107828765, LOC107769883, LOC107829868, LOC107773085, TRNAP-UGG, LOC107796941, LOC107791944,
LOC107802716, LOC107777869, LOC107827707, LOC107789141, LOC107787952, LOC107785108, LOC107783954, LOC107828283, LOC107777589, LOC107831089, LOC107776867, LOC107759421, LOC107798112, LOC107802701, LOC107765679, LOC107822361, LOC107772344, LOC107828313, LOC107787884, LOC107765194, LOC107813102, LOC107796633, LOC107798034, LOC107787231, LOC107768688,
LOC107801903, LOC107762156, LOC107811405, LOC107779939, LOC107818224, LOC107808614, LOC107775566, LOC107828035, LOC107761604, LOC107759406, LOC107795712, LOC107788561, LOC107767144, LOC107791221, LOC107832448, LOC107817134, LOC107770298, LOC107786173, LOC107805047, LOC107809282, LOC107782345, LOC107808656, LOC107817358, LOC107771028, LOC107761144,
LOC107820860, LOC107771318, LOC107767508, LOC107802076, LOC107786871, LOC107803730, LOC107774190, LOC107784328, LOC107814432, LOC107779180, LOC107789217, LOC107811496, LOC107777235, LOC107823657, LOC107784863, LOC107783801, LOC107789768, LOC107808884, LOC107814494, LOC107791179, LOC107810738, LOC107794041, LOC107767956, LOC107790538, LOC107828036,
LOC107766077, LOC107811335, LOC107799310, LOC107808910, LOC107800622, LOC107775713, LOC107802157, LOC107809928, LOC107765206, LOC107784555, LOC107832659, LOC107767071, LOC107796131, LOC107802592, LOC107790676, LOC107767205, LOC107814015, LOC107775670, LOC107818154, LOC107825492, LOC107818583, LOC107775454, LOC107795869, LOC107803019, LOC107807272,
LOC107832730, LOC107803400, LOC107821523, LOC107788097, LOC107792796, LOC107818541, LOC107806440, LOC107811515, LOC107809159, LOC107777535, LOC107822724, LOC107763160, LOC107803899, LOC107802230, LOC107779504, LOC107769018, LOC107810524, LOC107786163, LOC107809973, LOC107818989, LOC107771464, LOC107797500, LOC107818872, LOC107820397, LOC107766920,
LOC107799546, LOC107782961, LOC107804835, LOC107813890, LOC107825975, LOC107795131, LOC107825560, LOC107830515, LOC107815982, LOC107793116, LOC107794730, LOC107799764, LOC107783189, LOC107779546, LOC107772622, LOC107801040, LOC107778222, LOC107816367, LOC107793093, LOC107817688, LOC107794717, LOC107765393, LOC107770431, LOC107808863, LOC107782423,
LOC107782066, LOC107831024, LOC107830765, LOC107782671, LOC107784323, LOC107788849, LOC107774539, LOC107819270, LOC107814474, LOC107808728, LOC107789233, LOC107766670, LOC107781176, LOC107795282, LOC107780752, LOC107785754, LOC107766871, LOC107780269, LOC107826805, LOC107809640, LOC107798743, LOC107761396, LOC107812774, LOC107761376, LOC107780158
